One subsystem of 9597 (GEMsforTrophicLevels), a genome-scale metabolic model of Pan paniscus: 96 reactions and 84 genes.

1. HMR_5407, EC 4.2.1.1
   CO2 + H2O <=> carbonate  (extracellular)
   Genes: CA14 or CA4 or CA5A or CA5B or CA2 or CA7 or CA13 or CA8 or CA9 or CA1 or CA6 or NAE1 or CA3 or CA12
   Evidence: PMID 10938543, 11493685, 12713833, 12747791, 14640555, 17259996, 17504134, 17826101, 7011879, 7672338

2. HMR 5409
   carbonate => H+ + HCO3-  (extracellular)

3. HMR_3955, EC 4.2.1.1
   CO2 + H2O => H+ + HCO3-  (cytosol)
   Genes: CA14 or CA4 or CA5A or CA5B or CA2 or CA7 or CA13 or CA8 or CA9 or CA1 or CA6 or NAE1 or CA3 or CA12

4. HMR_8749
   H+ + HCO3- <=> carbonate  (cytosol)

5. HMR_5406, EC 4.2.1.1
   CO2 + H2O <=> carbonate  (cytosol)
   Genes: CA14 or CA4 or CA5A or CA5B or CA2 or CA7 or CA13 or CA8 or CA9 or CA1 or CA6 or NAE1 or CA3 or CA12
   Evidence: PMID 10938543, 11493685, 12713833, 12747791, 14640555, 17259996, 17504134, 17826101, 7011879, 7672338

6. HMR_3984, EC 1.11.1.6
   2 H2O2 => 2 H2O + O2  (peroxisome)
   Genes: CAT or ABTB2
   Evidence: PMID 12054464, 1657986

7. HMR_4201, EC 1.11.1.6, 1.11.1.7
   H2O2 + methanol => formaldehyde + 2 H2O  (cytosol)
   Genes: EPX or PXDNL or LPO or CAT or LOC100989391 or PXDN
   Evidence: PMID 12054464

8. HMR_4202, EC 1.1.1.244
   methanol + NAD+ => formaldehyde + H+ + NADH  (cytosol)
   Genes: LOC100971436 or PTGR3 or ADH7 or ADH5 or ADH6 or ENSPPAG00000037337 or ADH4 or ADHFE1

9. HMR_5127
   NH4+ <=> H+ + NH3  (cytosol)

10. HMR_5128
   NH4+ <=> H+ + NH3  (extracellular)

11. HMR_5363, EC 3.6.1.25
   H2O + triphosphate => H+ + Pi + PPi  (cytosol)
   Evidence: PMID 11278456

12. HMR_7794
   H2O + PPi => H+ + 2 Pi  (nucleus)
   Genes: PPA1 or PRUNE1 or LHPP or PPA2

13. HMR_8617
   H2O + triphosphate => H+ + Pi + PPi  (mitochondria)

14. HMR_8750
   H+ + HCO3- <=> carbonate  (mitochondria)

15. HMR_8751, EC 4.2.1.1
   CO2 + H2O <=> carbonate  (mitochondria)
   Genes: CA5A or CA5B

16. HMR_8752, EC 1.11.1.7, 1.11.1.8, 1.11.2.2
   H2O2 + methanol => formaldehyde + 2 H2O  (lysosome)
   Genes: EPX or TPO or LPO or MPO or LOC100989391

17. HMR_7741, EC 1.18.1.2
   H+ + NADP+ + 2 reduced ferredoxin <=> NADPH + 2 oxidized ferredoxin  (mitochondria)
   Genes: FDXR

18. Thioredoxin (Ubiquinone 10) Reductase (NADPH), EC 1.8.1.9
   H+ + NADPH + ubiquinone => NADP+ + ubiquinol  (cytosol)
   Genes: TXNRD1
   Evidence: PMID 12435734, 8577704, 8999974

19. Thioredoxin (Ubiquinone 10) Reductase (NADH), EC 1.8.1.9
   H+ + NADH + ubiquinone => NAD+ + ubiquinol  (cytosol)
   Genes: TXNRD1
   Evidence: PMID 12435734, 8577704, 8999974

20. Steroyl Coenzyme A, Hydrogen-Donor:Oxygen Oxidoreductase Polyunsaturated Fatty Acid Biosynthesis, EC 1.14.19.1
   2 ferrocytochrome B5 + 2 H+ + O2 + palmitoyl-CoA => 2 ferricytochrome B5 + 2 H2O + palmitoleoyl-CoA  (cytosol)
   Genes: ENSPPAG00000019620 or SCD5 or SCD
   Evidence: PMID 15907797, 17530838, 18286258

21. Steroyl Coenzyme A, Hydrogen-Donor:Oxygen Oxidoreductase Polyunsaturated Fatty Acid Biosynthesis, EC 1.14.19.1
   2 ferrocytochrome B5 + 2 H+ + O2 + stearoyl-CoA => 2 ferricytochrome B5 + 2 H2O + oleoyl-CoA  (cytosol)
   Genes: ENSPPAG00000019620 or SCD5 or SCD
   Evidence: PMID 15907797, 17530838, 18286258

22. 2-Amino-4-Hydroxy-6- (Erythro-1, 2, 3-Trihydroxypropyl) Dihydropteridine Triphosphate Phosphohydrolase (Alkaline Optimum), EC 3.1.3.1
   3 H2O + 6-[(1S,2R)-1,2-dihydroxy-3-triphosphooxypropyl]-7,8-dihydropterin <=> dihydroneopterin + 2 H+ + 3 Pi  (extracellular)
   Genes: ALPL
   Evidence: PMID 1730777

23. 3, 4-Dihydroxymandelaldehyde:NAD+ Oxidoreductase Tyrosine Metabolism, EC 1.2.1.5
   H2O + NAD+ + 3,4-dihydroxymandelaldehyde <=> 2 H+ + NADH + 3,4-dihydroxymandelate  (mitochondria)
   Genes: LOC100993681 or ALDH3B2 or ALDH1A3 or ALDH3A1
   Evidence: PMID 10424772, 11958479, 3466164

24. 3, 4-Dihydroxymandelaldehyde:NADP+ Oxidoreductase Tyrosine Metabolism, EC 1.2.1.5
   H2O + NADP+ + 3,4-dihydroxymandelaldehyde => 2 H+ + NADPH + 3,4-dihydroxymandelate  (mitochondria)
   Genes: LOC100993681 or ALDH3B2 or ALDH1A3 or ALDH3A1
   Evidence: PMID 11790142, 12604221

25. 3-Methoxy-4-Hydroxyphenylacetaldehyde:NAD+ Oxidoreductase Tyrosine Metabolism, EC 1.2.1.5
   H2O + NAD+ + 3-methoxy-4-hydroxyphenylacetaldehyde <=> 2 H+ + NADH + homovanillate  (mitochondria)
   Genes: LOC100993681 or ALDH3B2 or ALDH1A3 or ALDH3A1
   Evidence: PMID 17379813, 18621017

26. 3-Methoxy-4-Hydroxyphenylacetaldehyde:NADP+ Oxidoreductase Tyrosine Metabolism, EC 1.2.1.5
   H2O + NADP+ + 3-methoxy-4-hydroxyphenylacetaldehyde => 2 H+ + NADPH + homovanillate  (mitochondria)
   Genes: LOC100993681 or ALDH3B2 or ALDH1A3 or ALDH3A1
   Evidence: PMID 1898068

27. 3-Methoxy-4-Hydroxyphenylglycolaldehyde:NAD+ Oxidoreductase Tyrosine Metabolism, EC 1.2.1.5
   H2O + NAD+ + 3-methoxy-4-hydroxyphenylglycolaldehyde <=> 2 H+ + NADH + vanillylmandelate  (mitochondria)
   Genes: LOC100993681 or ALDH3B2 or ALDH1A3 or ALDH3A1
   Evidence: PMID 17379813, 18621017

28. 3-Methoxy-4-Hydroxyphenylglycolaldehyde:NADP+ Oxidoreductase Tyrosine Metabolism, EC 1.2.1.5
   H2O + NADP+ + 3-methoxy-4-hydroxyphenylglycolaldehyde => 2 H+ + NADPH + vanillylmandelate  (mitochondria)
   Genes: LOC100993681 or ALDH3B2 or ALDH1A3 or ALDH3A1
   Evidence: PMID 17379813, 18621017

29. Uroporphyrinogen I Carboxy-Lyase, EC 4.1.1.37
   4 H+ + uroporphyrinogen I <=> 4 CO2 + coproporphyrinogen I  (extracellular)
   Genes: UROD
   Evidence: PMID 17360334

30. Sterol O-Acyltransferase, EC 2.3.1.26
   cholesterol + (2E)-hexadecenoyl-CoA => cholesterol-ester-palmn + CoA  (endoplasmic reticulum)
   Genes: SOAT1 or SOAT2
   Evidence: PMID 2760547, 7822296, 9242919

31. Glycerol-3-Phosphate 1-O-Acyltransferase, EC 2.3.1.15
   sn-glycerol-3-phosphate + (2E)-hexadecenoyl-CoA => 1-acylglycerol-3P-palmn + CoA  (cytosol)
   Genes: GPAT3 or GPAT4
   Evidence: PMID 12573444, 17170135, 17389595

32. D-Galactosyl-N-Acetyl-D-Galactosaminyl- (N-Acetylneuraminyl)-D- Galactosyl-D-Glucosylceramide Galactohydrolase, EC 3.2.1.23
   H2O + GM1 => galactose + GM2  (extracellular)
   Genes: GLB1
   Evidence: PMID 12133002, 4475632, 5810070

33. Acyl-CoA Oxidase, EC 1.3.3.6
   butyryl-CoA + ubiquinone => crotonyl-CoA + ubiquinol  (mitochondria)
   Genes: ACOX3 or ACOX1
   Evidence: PMID 17603022, 1774065, 3597357, 6240978, 7876265

34. Long-Chain-Acyl Coenzyme A Dehydrogenase, EC 2.3.1.86
   gamma-linolenoyl-CoA + 4 H+ + 2 malonyl-CoA + 2 NADPH + 2 O2 => 4 CO2 + 2 CoA + dihomo-gamma-linolenoyl-CoA + 2 H2O + 2 NADP+  (endoplasmic reticulum)

35. Dihydrolipoyl Dehydrogenase, EC 1.8.1.4
   H+ + H2O2 + thiocyanate <=> H2O + hypothiocyanite  (extracellular)
   Genes: LPO
   Evidence: PMID 11013238, 9665099

36. Dihydrolipoyl Dehydrogenase, EC 1.8.1.4
   H+ + H2O2 + thiocyanate <=> H2O + hypothiocyanite  (lysosome)
   Genes: MPO or LOC100989391
   Evidence: PMID 11013238, 9665099

37. Dihydrolipoyl Dehydrogenase, EC 1.8.1.4
   H+ + H2O2 + thiocyanate <=> H2O + hypothiocyanite  (mitochondria)
   Genes: DLD or BCKDHA or BCKDHB
   Evidence: PMID 11013238, 9665099

38. Dihydrolipoyl Dehydrogenase, EC 1.8.1.4
   H+ + H2O2 + thiocyanate <=> H2O + hypothiocyanite  (nucleus)
   Genes: MPO
   Evidence: PMID 11013238, 9665099

39. RE0936
   H2O + beta-casomorphin <=> isoleucine + beta-casomorphin (1-6)  (extracellular)
   Genes: ACE2
   Evidence: PMID 10969042, 11815627

40. RE0937, EC 3.1.6.2
   H2O + neocasomorphin <=> isoleucine + neocasomorphin (1-5)  (extracellular)
   Genes: ACE2
   Evidence: PMID 10969042, 11815627

41. RE0938
   H2O + apelin-13 <=> phenylalanine + apelin-(1-12)  (extracellular)
   Genes: ACE2
   Evidence: PMID 10969042, 11384769, 11815627

42. Chymase, EC 3.4.21.39
   2 H2O + kinetensin <=> leucine + phenylalanine + kinetensin 1-7  (extracellular)
   Genes: CMA1
   Evidence: PMID 1800960

43. Carboxypeptidase A, EC 3.4.17.1
   H2O + kinetensin <=> leucine + kinetensin 1-8  (extracellular)
   Genes: CPA5 or CPA1 or CPA6 or CPA2
   Evidence: PMID 1800960

44. Carboxypeptidase A, EC 3.4.17.1
   H2O + neuromedin N <=> leucine + neuromedin N(1-4)  (extracellular)
   Genes: CPA5 or CPA1 or CPA6 or CPA2
   Evidence: PMID 1309362

45. Peroxidase, EC 1.11.1.7
   3 H2O2 + 2 Cyanosulfurous Acid Anion => 6 H+ + 2 H2O + 2 sulfite + 2 Cyanate  (cytosol)
   Genes: TPO or LOC100989391
   Evidence: PMID 11013238

46. Peroxidase, EC 1.11.1.7
   3 H2O2 + 2 Cyanosulfurous Acid Anion => 6 H+ + 2 H2O + 2 sulfite + 2 Cyanate  (extracellular)
   Genes: LPO
   Evidence: PMID 11013238

47. Peroxidase, EC 1.11.1.7
   3 H2O2 + 2 Cyanosulfurous Acid Anion => 6 H+ + 2 H2O + 2 sulfite + 2 Cyanate  (lysosome)
   Genes: MPO or LOC100989391
   Evidence: PMID 11013238

48. Peroxidase, EC 1.11.1.7
   3 H2O2 + 2 Cyanosulfurous Acid Anion => 6 H+ + 2 H2O + 2 sulfite + 2 Cyanate  (nucleus)
   Genes: MPO
   Evidence: PMID 11013238

49. Neurolysin, EC 3.4.24.16
   H2O + neurotensin <=> neurotensin 1-10 + neurotensin 11-13  (mitochondria)
   Genes: NLN
   Evidence: PMID 11284698, 8869556, 9257187

50. Thimet Oligopeptidase, EC 3.4.24.15
   2 H2O + Dynorphin B <=> dynorphin A-(1-5) + Dynorphin B (10-13) + Dynorphin B (6-9)  (cytosol)
   Evidence: PMID 11284698, 8373360

51. 2',3'-Cyclic-Nucleotide 3'-Phosphodiesterase, EC 3.1.4.37
   H2O + 2,3-cyclic-UMP <=> H+ + 3-UMP  (extracellular)
   Genes: CNP
   Evidence: PMID 12225906

52. Steroid 21-Monooxygenase, EC 1.14.99.10
   H+ + NADH + O2 + allopregnanolone => H2O + NAD+ + 21-hydroxyallopregnanolone  (endoplasmic reticulum)
   Genes: ENSPPAG00000043471
   Evidence: PMID 12376740

53. RE2221
   H+ + NADH + O2 + 8-Dehydrocholesterol => H2O + NAD+ + 27Alpha-Hydroxy-8-Dehydrocholesterol  (cytosol)
   Evidence: PMID 11254748, 12581873

54. RE2221
   H+ + NADH + O2 + 8-Dehydrocholesterol => H2O + NAD+ + 27Alpha-Hydroxy-8-Dehydrocholesterol  (mitochondria)
   Genes: CYP27A1
   Evidence: PMID 11254748, 12581873

55. Tripeptidyl-Peptidase I, EC 3.4.14.9
   H2O + neuromedin B <=> neuromedin B(1-3) + neuromedin B(4-10)  (lysosome)
   Genes: TPP1
   Evidence: PMID 12038963

56. Glucuronosyltransferase, EC 2.4.1.17
   UDP-glucuronate + 3-carboxy-alpha-chromanol => UDP + alpha-CEHC-glucuronide  (endoplasmic reticulum)
   Genes: UGT2B4 or ENSPPAG00000031828 or LOC100977043 or ENSPPAG00000037683 or LOC100984166 or LOC100975751
   Evidence: PMID 10191290

57. Glucuronosyltransferase, EC 2.4.1.17
   UDP-glucuronate + gamma-carboxyethyl-hydroxychroman => UDP + gamma-CEHC-glucuronide  (endoplasmic reticulum)
   Genes: UGT2B4 or ENSPPAG00000031828 or LOC100977043 or ENSPPAG00000037683 or LOC100984166 or LOC100975751
   Evidence: PMID 10191290

58. RE2444, EC 2.5.1.18
   H2O + 5-Ht-Moduline <=> L-Leucyl-L-Serine + L-Alanyl-L-Leucine  (cytosol)
   Evidence: PMID 10440096

59. Peptidyl-Dipeptidase A, EC 3.4.15.1
   H2O + N-acetyl-seryl-aspartyl-lysyl-proline <=> N-acetyl-seryl-aspartate + lysyl-proline  (extracellular)
   Genes: ACE or ACE2
   Evidence: PMID 11244003

60. Quinine 3-Monooxygenase, EC 1.14.13.67
   H+ + NADPH + O2 + Diazepam => formaldehyde + H2O + NADP+ + Nordazepam  (cytosol)
   Evidence: PMID 9586962

61. Quinine 3-Monooxygenase, EC 1.14.13.67
   H+ + NADPH + O2 + Diazepam => H2O + NADP+ + formaldehyde + Nordazepam  (endoplasmic reticulum)
   Genes: CYP3A4
   Evidence: PMID 9586962

62. Peroxidase, EC 1.11.1.7
   chloride + H+ + H2O2 <=> H2O + hypochlorite  (extracellular)
   Genes: LPO
   Evidence: PMID 10753880

63. Peroxidase, EC 1.11.1.7
   H+ + nitrite + hypochlorite <=> H2O + nitryl-chloride  (extracellular)
   Genes: LPO
   Evidence: PMID 9450756

64. Peroxidase, EC 1.11.1.7
   H+ + H2O2 + chloride <=> H2O + hypochlorite  (lysosome)
   Genes: MPO or LOC100989391
   Evidence: PMID 10753880

65. Peroxidase, EC 1.11.1.7
   H+ + hypochlorite + nitrite <=> H2O + nitryl-chloride  (lysosome)
   Genes: MPO or LOC100989391
   Evidence: PMID 9450756

66. Peroxidase, EC 1.11.1.7
   H+ + H2O2 + chloride <=> H2O + hypochlorite  (nucleus)
   Genes: MPO
   Evidence: PMID 10753880

67. Peroxidase, EC 1.11.1.7
   H+ + hypochlorite + nitrite <=> H2O + nitryl-chloride  (nucleus)
   Genes: MPO
   Evidence: PMID 9450756

68. Beta-Glucuronidase, EC 3.2.1.31
   H2O + gamma-CEHC-glucuronide <=> H+ + glucuronate + gamma-carboxyethyl-hydroxychroman  (extracellular)
   Genes: KL
   Evidence: PMID 10191290

69. Beta-Glucuronidase, EC 3.2.1.31
   H2O + alpha-CEHC-glucuronide <=> H+ + glucuronate + 3-carboxy-alpha-chromanol  (extracellular)
   Genes: KL
   Evidence: PMID 10191290, 10690708, 11087858, 11818531

70. Beta-Glucuronidase, EC 3.2.1.31
   H2O + gamma-CEHC-glucuronide <=> glucuronate + H+ + gamma-carboxyethyl-hydroxychroman  (lysosome)
   Genes: GUSB
   Evidence: PMID 10191290

71. Beta-Glucuronidase, EC 3.2.1.31
   H2O + alpha-CEHC-glucuronide <=> glucuronate + H+ + 3-carboxy-alpha-chromanol  (lysosome)
   Genes: GUSB
   Evidence: PMID 10191290, 10690708, 11087858, 11818531

72. Glucuronosyltransferase, EC 2.4.1.17
   UDP-glucuronate + 2-Hydroxyamino-3,8-Dimethylimidazo[4,5-F]Quinoxaline => H+ + UDP + 2-Hydroxyamino-Meiqx-N2-(Beta-1-Glucosiduronyl)-2-Hydroxyamino-3,8-Dimethylimidazo[4,5-F]Quinoxaline  (endoplasmic reticulum)
   Genes: UGT2B4 or ENSPPAG00000031828 or LOC100977043 or ENSPPAG00000037683 or LOC100984166 or LOC100975751
   Evidence: PMID 10537291

73. RE2852C
   3 DHA + 5 H+ + 5 O2- => 3 10-peroxy-docosahexaenoate + 4 H2O  (cytosol)
   Evidence: PMID 10694406

74. RE3515, EC 1.14.13.30
   3-(Methylthio)Propionate <=> Methanethiol + Acrylate  (cytosol)
   Evidence: PMID 479166

75. Indoxyl Formation from Indole
   H2O + NADP+ + Indole => 2 H+ + NADPH + Indoxyl  (cytosol)
   Genes: CYP2E1
   Evidence: PMID 11808865, 12064372, 21343587

76. Band Membrane Protein-Methyltransferase
   SAM + Band Membrane Protein (Universal, Erythrocyte --> 2.1,3,4.1) <=> H+ + SAH + Band Membrane Protein (Methylated, Universal, Erythrocyte -> 2.1,3,4.1)  (cytosol)
   Evidence: PMID 21749716

77. Oxaloacetate Decarboxylase, EC 1.1.1.38, 1.1.1.40, 4.1.1.3
   H+ + OAA => CO2 + pyruvate  (cytosol)

78. Transport of De-Fuc Form of Pa6, Lysosomal
   de-Fuc form of PA6 (wo peptide linkage) [cytosol] <=> de-Fuc form of PA6 (wo peptide linkage) [lysosome]

79. HMR_10070
   oxidized dithiothreitol + 3-hydroxy-2-methyl-3-phytyl-2,3-dihydronaphthoquinone => dithiothreitol + 2,3-epoxy-2,3-dihydro-2-methyl-3-phytyl-1,4-naphthoquinone  (cytosol)

80. 2-Deoxyuridine 5-Diphosphate:Oxidized-Thioredoxin 2-Oxidoreductase, EC 1.17.4.1
   dADP + H2O + oxidized thioredoxin => ADP + thioredoxin  (mitochondria)
   Genes: (RRM2B and RRM1 and RRM2 and TXN2) or (RRM2B and RRM1 and RRM2 and TXN)
   Evidence: PMID 5553404, 5671058

81. NADPH:Oxidized-Thioredoxin Oxidoreductase, EC 1.8.1.9
   NADP+ + thioredoxin => H+ + NADPH + oxidized thioredoxin  (mitochondria)
   Genes: TXNRD1 or TXNRD2
   Evidence: PMID 5553404, 5671058

82. 2-Deoxyuridine 5-Diphosphate:Oxidized-Thioredoxin 2-Oxidoreductase, EC 1.17.4.1
   dGDP + H2O + oxidized thioredoxin => GDP + thioredoxin  (mitochondria)
   Genes: (RRM2B and RRM1 and RRM2 and TXN2) or (RRM2B and RRM1 and RRM2 and TXN)
   Evidence: PMID 5553404, 5671058

Boundary reactions, extracellular, both ways: PI pool; 12(S)-HHT; 5-S-glutathionyl-L-dopa; 5-S-Cysteinylglycine Dopa; 5-S-cysteinyldopa; Galactosyl Glucosyl Ceramide; GA1; GM1alpha; GM2alpha; Ganglioside Gm1; GM1b; GD1b; GT1b; NADH.

Subsystem: Miscellaneous